One subsystem of EMBL GEMs Holophaga foetida DSM 6591, a genome-scale metabolic model of Holophaga foetida DSM 6591: 5 reactions and 2 genes.
The model file names no subsystems; reactions are grouped by the subsystem or pathway that their identifiers have in BiGG, VMH, KEGG or MetaCyc, so a group may be only a fragment of its pathway.

reaction | equation | compartment | EC | gene rule | PMID
3  nucleotidase  3  AMP | H2O + 3'-AMP -> Adenosine + Phosphate | cytosol | 3.1.3.6 | WP_005038296.1 | -
3  nucleotidase  3  UMP | H2O + 3'-UMP -> Phosphate + Uridine | cytosol | 3.1.3.6 | WP_005038296.1 | -
3  nucleotidase  3  cMP | H2O + 3'-cmp -> Cytidine + Phosphate | cytosol | 3.1.3.6 | WP_005038296.1 | -
3  nucleotidase  guanosine 3  phosphate | H2O + 3'-GMP -> Guanosine + Phosphate | cytosol | 3.1.3.6 | WP_005038296.1 | -
Phosphoribosylaminoimidazole synthetase | ATP + 2-(Formamido)-N1-(5-phospho-D-ribosyl)acetamidine -> ADP + 5-amino-1-(5-phospho-D-ribosyl)imidazole + H+ + Phosphate | cytosol | 6.3.3.1 | WP_005038129.1 | -

Subsystem: Nucleotides and nucleic acids